Pathway: Teichoic acid biosynthesis - Salimicrobium sp. PL1-032A
KEGG pathway sapl00552
Organism: Salimicrobium sp. PL1-032A (Prokaryotes > Bacteria > Bacilli > Salimicrobium)
The steps and any description are KEGG's general ones. This genome's genes are matched to them by orthology.
Only part of this genome's gene assignments is listed here.
Class: Metabolism > Glycan biosynthesis and metabolism

[Genes]
- U0355_04195: LCP family protein [K01005; EC 2.7.8.-]
